D-alanine biosynthesis in Phyllobacterium pellucidum

Class: Amino-acid biosynthesis. Proteins placed by automatic annotation (unreviewed entries).

Sub-pathway: D-alanine from L-alanine
Step 1 of 1: alanine racemase (EC 5.1.1.1). Genes: alr (HQ945_02110, A0A849VIL2)
  L-alanine = D-alanine [RHEA:20249]
